Photobacterium_phosphoreum_A38_bc82_testmultiplegenomes (TheMEMOLab/SalmonMicrobialGenomeAtlas_SMGA): One carbon pool by folate
Organism: Photobacterium phosphoreum
9 reactions and 13 genes.
The model file names no subsystems; reactions are grouped by the subsystem or pathway that their identifiers have in BiGG, VMH, KEGG or MetaCyc, so a group may be only a fragment of its pathway.

reaction | equation | compartment | EC | gene rule | PMID
R_rxn00686: 5 6 7 8 tetrahydrofolate NADP plus oxidoreductase | Nicotinamide adenine dinucleotide phosphate + 5,6,7,8-Tetrahydrofolate ⇌ H+ + Nicotinamide adenine dinucleotide phosphate - reduced + 7,8-Dihydrofolate | cytosol | 1.5.1.3 | Photobacterium_phosphoreum_A38_bc82__testmultiplegenomes.RAST.CDS.2082 or Photobacterium_phosphoreum_A38_bc82__testmultiplegenomes.RAST.CDS.2083 | -
R_rxn01602: dihydrofolate NADP plus oxidoreductase | Nicotinamide adenine dinucleotide phosphate + 7,8-Dihydrofolate ⇌ H+ + Nicotinamide adenine dinucleotide phosphate - reduced + Folate | cytosol | 1.5.1.3 | Photobacterium_phosphoreum_A38_bc82__testmultiplegenomes.RAST.CDS.2082 or Photobacterium_phosphoreum_A38_bc82__testmultiplegenomes.RAST.CDS.2083 | -
R_rxn00690: Formate tetrahydrofolate ligase ADP forming | ATP + Formate + 5,6,7,8-Tetrahydrofolate → ADP + Phosphate + 10-Formyltetrahydrofolate | cytosol | 6.3.4.3 | Photobacterium_phosphoreum_A38_bc82__testmultiplegenomes.RAST.CDS.3258 or Photobacterium_phosphoreum_A38_bc82__testmultiplegenomes.RAST.CDS.3261 or Photobacterium_phosphoreum_A38_bc82__testmultiplegenomes.RAST.CDS.3262 or Photobacterium_phosphoreum_A38_bc82__testmultiplegenomes.RAST.CDS.3259 or Photobacterium_phosphoreum_A38_bc82__testmultiplegenomes.RAST.CDS.3260 | -
R_rxn01211: 5 10 Methenyltetrahydrofolate 5 hydrolase decyclizing | H2O + 5,10-Methenyltetrahydrofolate ⇌ H+ + 10-Formyltetrahydrofolate | cytosol | 3.5.4.9 | Photobacterium_phosphoreum_A38_bc82__testmultiplegenomes.RAST.CDS.3391 | -
R_rxn00910: 5 methyltetrahydrofolate NADP plus oxidoreductase | Nicotinamide adenine dinucleotide phosphate + 5-Methyltetrahydrofolate ⇌ H+ + Nicotinamide adenine dinucleotide phosphate - reduced + 5,10-Methylenetetrahydrofolate | cytosol | 1.5.1.20 | Photobacterium_phosphoreum_A38_bc82__testmultiplegenomes.RAST.CDS.4340 | -
R_rxn00907: 5 10 methylenetetrahydrofolate NADP plus oxidoreductase | Nicotinamide adenine dinucleotide phosphate + 5,10-Methylenetetrahydrofolate ⇌ Nicotinamide adenine dinucleotide phosphate - reduced + 5,10-Methenyltetrahydrofolate | cytosol | 1.5.1.5 | Photobacterium_phosphoreum_A38_bc82__testmultiplegenomes.RAST.CDS.3391 | -
R_rxn01652: S Aminomethyldihydrolipoylprotein 6S tetrahydrofolate aminomethyltransferase ammonia forming | H2O + 5,10-Methenyltetrahydrofolate ⇌ H+ + 5-Formyltetrahydrofolate | cytosol | 2.1.2.10 | Photobacterium_phosphoreum_A38_bc82__testmultiplegenomes.RAST.CDS.1685 or Photobacterium_phosphoreum_A38_bc82__testmultiplegenomes.RAST.CDS.1684 | -
R_rxn01653: 5 Formyltetrahydrofolate cyclo ligase ADP forming | ATP + 5-Formyltetrahydrofolate → ADP + Phosphate + 5,10-Methenyltetrahydrofolate | cytosol | 6.3.3.2 | Photobacterium_phosphoreum_A38_bc82__testmultiplegenomes.RAST.CDS.2961 | -
R_rxn03005: R04326 | 2 H+ + 5,6,7,8-Tetrahydrofolate + N2-Formyl-N1-(5-phospho-D-ribosyl)glycinamide ⇌ H2O + 5,10-Methenyltetrahydrofolate + N1-(5-Phospho-D-ribosyl)glycinamide | cytosol | 2.1.2.2 | Photobacterium_phosphoreum_A38_bc82__testmultiplegenomes.RAST.CDS.3158 | -